A KEGG organism pathway
Organism: Paraburkholderia tropica (Prokaryotes > Bacteria > Betaproteobacteria > Paraburkholderia)
Genes are placed on KEGG's reference pathway by orthology. The organism may not use every step.
Only part of this genome's gene assignments is listed here.

## Genes
gspE (G5S35_14625): general secretion pathway protein E [K02454; EC 7.4.2.8]
gspF (G5S35_14630): general secretion pathway protein F [K02455]
gspG (G5S35_14640): general secretion pathway protein G [K02456]
gspI (G5S35_14650): general secretion pathway protein I [K02458]
gspI (G5S35_27825): general secretion pathway protein I [K02458]
gspK (G5S35_14660): general secretion pathway protein K [K02460]
gspK (G5S35_27835): general secretion pathway protein K [K02460]
secA (G5S35_12570): preprotein translocase subunit SecA [K03070; EC 7.4.2.8]
secB (G5S35_01250): protein-export chaperone SecB [K03071]
secD (G5S35_02195): preprotein translocase subunit SecD [K03072]
secF (G5S35_02190): preprotein translocase subunit SecF [K03074]
secG (G5S35_04820): preprotein translocase subunit SecG [K03075]
secY (G5S35_13310): preprotein translocase subunit SecY [K03076]
ffh (G5S35_12460): signal recognition particle subunit SRP54 [K03106; EC 3.6.5.4]
ftsY (G5S35_01440): fused signal recognition particle receptor [K03110]
tatA (G5S35_12990): sec-independent protein translocase protein TatA [K03116]
tatB (G5S35_12985): sec-independent protein translocase protein TatB [K03117]
tatC (G5S35_12980): sec-independent protein translocase protein TatC [K03118]
virB11 (G5S35_38450): type IV secretion system protein VirB11 [K03196; EC 7.4.2.8]
virB5 (G5S35_38470): type IV secretion system protein VirB5 [K03200]
yajC (G5S35_02200): preprotein translocase subunit YajC [K03210]
yidC (G5S35_14775): YidC/Oxa1 family membrane protein insertase [K03217]
tssM (G5S35_15945): type VI secretion system protein ImpL [K11891]
tssM (G5S35_35505): type VI secretion system protein ImpL [K11891]
tssJ (G5S35_16025): type VI secretion system protein VasD [K11906]
tssJ (G5S35_30525): type VI secretion system protein VasD [K11906]
tssJ (G5S35_35450): type VI secretion system protein VasD [K11906]
tssH (G5S35_15985): type VI secretion system protein VasG [K11907]
tssH (G5S35_23475): type VI secretion system protein VasG [K11907]
tssH (G5S35_35485): type VI secretion system protein VasG [K11907]
G5S35_06715: TolC family outer membrane protein [K12340]

This pathway is Bacterial secretion system - Paraburkholderia tropica.
KEGG pathway ptro03070
Class: Environmental Information Processing > Membrane transport

Gram-negative bacteria secrete a wide range of proteins whose functions include biogenesis of organelles, such as pilli and flagella, nutrient acquisition, virulence, and efflux of drugs and other toxins. Six distinct secretion systems have been shown to mediate protein export through the inner and outer membranes of Gram-negative bacteria. These pathways are highly conserved throughout the Gram-negative bacterial species. In Gram-positive bacteria, secreted proteins are commonly translocated across the single membrane by the Sec pathway or the two-arginine (Tat) pathway.
